Organism: Davidia involucrata
Source: MapMan bin assignment (PLAZA 5.0)

Genes assigned to this bin (2):
- Dinv08310
- Dinv18297

MapMan bin: Protein biosynthesis > ribosome biogenesis > large ribosomal subunit (LSU) > LSU processome > pre-60S ribosomal subunit nuclear assembly > regulatory GTPase (NUG2)
Identifier: 17.1.2.2.1.15
Parent bin: Protein biosynthesis > ribosome biogenesis > large ribosomal subunit (LSU) > LSU processome > pre-60S ribosomal subunit nuclear assembly
